# Mismatch repair - Streptococcus iniae ISNO
KEGG pathway sio03430
Organism: Streptococcus iniae ISNO (Prokaryotes > Bacteria > Bacilli > Streptococcus)
Genes are placed on KEGG's reference pathway by orthology. The organism may not use every step.
Class: Genetic Information Processing > Replication and repair

DNA mismatch repair (MMR) is a highly conserved biological pathway that plays a key role in maintaining genomic stability. MMR corrects DNA mismatches generated during DNA replication, thereby preventing mutations from becoming permanent in dividing cells. MMR also suppresses homologous recombination and was recently shown to play a role in DNA damage signaling. Defects in MMR are associated with genome-wide instability, predisposition to certain types of cancer including HNPCC, resistance to certain chemotherapeutic agents, and abnormalities in meiosis and sterility in mammalian systems. The Escherichia coli MMR pathway has been extensively studied and is well characterized. In E. coli, the mismatch-activated MutS-MutL-ATP complex licenses MutH to incise the nearest unmethylated GATC sequence. UvrD and an exonuclease generate a gap. This gap is filled by pol III and DNA ligase. The GATC sites are then methylated by Dam. Several human MMR proteins have been identified based on their homology to E. coli MMR proteins. These include human homologs of MutS and MutL. Although E. coli MutS and MutL proteins are homodimers, human MutS and MutL homologs are heterodimers. The role of hemimethylated dGATC sites as a signal for strand discrimination is not conserved from E. coli to human. Human MMR is presumed to be nick-directed in vivo, and is thought to discriminate daughter and template strands using a strand-specific nick.

## Genes
  DW64_09935: DNA mismatch repair protein MutS [K03555]
  DW64_08565: DNA mismatch repair protein MutS [K07456]
  DW64_09930: DNA mismatch repair protein MutL [K03572]
  DW64_04310: ATP-dependent DNA helicase PcrA [K03657; EC 5.6.2.4]
  DW64_02800: exodeoxyribonuclease VII large subunit [K03601; EC 3.1.11.6]
  DW64_02805: exodeoxyribonuclease VII small subunit [K03602; EC 3.1.11.6]
  DW64_03635: single-stranded DNA exonuclease [K07462; EC 3.1.-.-]
  DW64_00825: single-stranded DNA-binding protein [K03111]
  DW64_08535: single-stranded DNA-binding protein [K03111]
  dnaE (DW64_04225): DNA polymerase III DnaE [K02337; EC 2.7.7.7]
  polC (DW64_01465): DNA polymerase III PolC [K03763; EC 2.7.7.7]
  DW64_00010: DNA polymerase III subunit beta [K02338; EC 2.7.7.7]
  DW64_03165: DNA polymerase III subunits gamma and tau [K02343; EC 2.7.7.7]
  DW64_02985: DNA polymerase III subunit delta [K02340; EC 2.7.7.7]
  DW64_07155: DNA polymerase III subunit delta' [K02341; EC 2.7.7.7]
  DW64_08885: DNA polymerase III subunit epsilon [K02342; EC 2.7.7.7]
  ligA (DW64_05895): NAD-dependent DNA ligase LigA [K01972; EC 6.5.1.2]
  DW64_02445: DNA methyltransferase [K06223; EC 2.1.1.72]
